16bestgem Saccharina latissima FEMALE: NADH repair
Organism: Saccharina latissima
4 reactions and 6 genes.

1. RXN-12753
   NADH + H2O → (S)-NADHX  (cytosol)

2. (6S)-beta-6-Hydroxy-1,4,5,6-tetrahydronicotinamide-adenine-
   ATP + (S)-NADHX → H+ + phosphate + NADH + ADP  (cytosol)
   Genes: S_latissima_F_contig839_16263_1

3. RXN-12754
   NADH + H2O → (R)-NADHX  (cytosol)

4. (6R)-6beta-hydroxy-1,4,5,6-tetrahydronicotinamide-adenine-dinucleotide 6-epimerase
   (R)-NADHX → (S)-NADHX  (cytosol)
   Genes: (S_latissima_F_contig780_15683_1) or (S_latissima_F_contig1346_2561_1) or (S_latissima_F_contig780_15684_1) or (S_latissima_F_contig780_15684_1 and S_latissima_F_contig780_15683_1) or (S_latissima_F_contig2473_7749_1 and S_latissima_F_contig49_12403_1) or (S_latissima_F_contig49_12403_1)